A KEGG organism pathway
Organism: Acanthisitta chloris (rifleman) (Eukaryotes > Animals > Birds > Passeriformes)
Derived from the reference map by orthology, which does not show that the pathway is active here.

Genes:
* EZH1 (103801322): histone-lysine N-methyltransferase EZH1 [K17451; EC 2.1.1.356]
* EZH2 (103805215): histone-lysine N-methyltransferase EZH2 isoform X1 [K11430; EC 2.1.1.356]
* EED (103800917): polycomb protein EED [K11462]
* SUZ12 (103807847): polycomb protein SUZ12 [K11463]
* RBBP4 (103807614): histone-binding protein RBBP4 [K10752]
* 103811520: histone-binding protein RBBP7 [K11659]
* MTF2 (103810971): metal-response element-binding transcription factor 2 isoform X1 [K11485]
* PHF19 (103808536): PHD finger protein 19 [K11486]
* LCOR (103810265): ligand-dependent corepressor [K26260]
* AEBP2 (103808239): zinc finger protein AEBP2 [K17452]
* JARID2 (103803182): LOW QUALITY PROTEIN: protein Jumonji [K11478]
* ASXL3 (103809128): LOW QUALITY PROTEIN: putative Polycomb group protein ASXL3 [K11471]
* ASXL1 (103811410): putative Polycomb group protein ASXL1 [K11471]
* OGT (103799730): UDP-N-acetylglucosamine--peptide N-acetylglucosaminyltransferase 110 kDa subunit [K09667; EC 2.4.1.255]
* MBD5 (103798082): methyl-CpG-binding domain protein 5 [K23219]
* 103799923: methyl-CpG-binding domain protein 5-like [K23219]
* FOXK2 (103805361): forkhead box protein K2 [K09404]
* FOXK1 (103807934): forkhead box protein K1 [K09404]
* RNF2 (103802132): E3 ubiquitin-protein ligase RING2 [K10695; EC 2.3.2.27]
* PCGF2 (103807347): polycomb group RING finger protein 2 [K11460]
* 103799570: LOW QUALITY PROTEIN: polycomb complex protein BMI-1-like [K11459]
* 103808499: LOW QUALITY PROTEIN: chromobox protein homolog 2-like [K11451]
* CBX4 (103808584): E3 SUMO-protein ligase CBX4 [K11452; EC 2.3.2.-]
* CBX7 (103812237): chromobox protein homolog 7 [K11454]
* PHC1 (103805433): polyhomeotic-like protein 1 [K11456]
* PHC3 (103797688): polyhomeotic-like protein 3 [K11458]
* SCML2 (103808358): sex comb on midleg-like protein 2 [K11465]
* SFMBT1 (103798036): scm-like with four MBT domains protein 1 [K26269]
* SFMBT2 (103805773): scm-like with four MBT domains protein 2 [K26269]
* 103802603: ubiquitin-conjugating enzyme E2 D1-like [K06689; EC 2.3.2.23]
* [EC:2.3.2.23]
* 103804991: ubiquitin-conjugating enzyme E2 D2 [K06689; EC 2.3.2.23]
* 103811899: ubiquitin-conjugating enzyme E2 D3 isoform X1 [K06689; EC 2.3.2.23]
* USP16 (103797368): ubiquitin carboxyl-terminal hydrolase 16 isoform X1 [K11844; EC 3.4.19.12]
* USP45 (103806957): ubiquitin carboxyl-terminal hydrolase 45 [K11844; EC 3.4.19.12]
* RYBP (103808247): RING1 and YY1-binding protein [K11469]
* YAF2 (103804215): YY1-associated factor 2 [K11468]
* BCORL1 (103800914): BCL-6 corepressor-like protein 1 [K26199]
* SKP1 (103807215): S-phase kinase-associated protein 1 [K03094]
* USP7 (103806734): ubiquitin carboxyl-terminal hydrolase 7 [K11838; EC 3.4.19.12]
* PCGF3 (103805184): polycomb group RING finger protein 3 [K11488]
* PCGF5 (103803924): polycomb group RING finger protein 5 isoform X1 [K11489]
* AUTS2 (103797717): autism susceptibility gene 2 protein [K23214]
* 103811042: autism susceptibility gene 2 protein-like [K26254]
* DCAF7 (103808038): DDB1- and CUL4-associated factor 7 [K11805]
* TEX10 (103800804): testis-expressed sequence 10 protein [K14827]
* EP300 (103811286): histone acetyltransferase p300 [K04498; EC 2.3.1.48]
* CREBBP (103811709): LOW QUALITY PROTEIN: CREB-binding protein [K04498; EC 2.3.1.48]
* PCGF6 (103799276): polycomb group RING finger protein 6 [K11470]
* E2F6 (103804605): transcription factor E2F6 [K09390]
* TFDP1 (103797644): transcription factor Dp-1 [K04683]
* 103810858: protein max-like [K04453]
* MGA (103803999): MAX gene-associated protein [K23399]
* L3MBTL1 (103799614): lethal(3)malignant brain tumor-like protein 1 [K24387]
* 103799852: lethal(3)malignant brain tumor-like protein 3 [K24387]
* L3MBTL2 (103808786): lethal(3)malignant brain tumor-like protein 2 [K24387]
* L3MBTL3 (103808923): lethal(3)malignant brain tumor-like protein 3 [K24387]
* CBX3 (103806894): chromobox protein homolog 3 isoform X1 [K11586]
* WDR5 (103811832): WD repeat-containing protein 5 [K14963]
* 103805181: histone deacetylase 1 [K06067; EC 3.5.1.98]
* 103808384: histone deacetylase 2 [K06067; EC 3.5.1.98]

The pathway described above: Polycomb repressive complex - Acanthisitta chloris (rifleman)
KEGG pathway achl03083
Class: Genetic Information Processing > Chromosome
